23S rRNA modification in Turicibacter H121

Genome GCF_001543345.1 (Erysipelotrichia); 7 of 12 orthologous groups present.

- RlmH, 23S rRNA pseudoU1915 N3-methylase RlmH (COG1576; EC 2.1.1.177): AT726_RS06105 (WP_055243386.1, 159 aa)
  pseudouridine(1915) in 23S rRNA + S-adenosyl-L-methionine = N(3)-methylpseudouridine(1915) in 23S rRNA + S-adenosyl-L-homocysteine + H(+)
- RlmL, 23S rRNA G2445 N2-methylase RlmL (COG0116; EC 2.1.1.173): AT726_RS02455 (WP_068758933.1, 390 aa)
  guanosine(2445) in 23S rRNA + S-adenosyl-L-methionine = N(2)-methylguanosine(2445) in 23S rRNA + S-adenosyl-L-homocysteine + H(+)
- RlmN, 23S rRNA A2503 and tRNA A37 adenine C2-methylase RlmN (COG0820; EC 2.1.1.192): AT726_RS01480 (WP_055242121.1, 346 aa)
  (1) adenosine(2503) in 23S rRNA + 2 reduced [2Fe-2S]-[ferredoxin] + 2 S-adenosyl-L-methionine = 2-methyladenosine(2503) in 23S rRNA + 5'-deoxyadenosine + L-methionine + 2 oxidized [2Fe-2S]-[ferredoxin] + S-adenosyl-L-homocysteine. (2) adenosine(37) in tRNA + 2 reduced [2Fe-2S]-[ferredoxin] + 2 S-adenosyl-L-methionine = 2-methyladenosine(37) in tRNA + 5'-deoxyadenosine + L-methionine + 2 oxidized [2Fe-2S]-[ferredoxin] + S-adenosyl-L-homocysteine
- RlhA, 23S rRNA C2501 and tRNA U34 5'-hydroxylation protein RlhA/YrrN/YrrO (COG0826): AT726_RS00200 (WP_055243223.1, 421 aa), AT726_RS00205 (WP_068758773.1, 311 aa), AT726_RS02055 (WP_068758920.1, 641 aa), AT726_RS08640 (WP_055244872.1, 801 aa)
- RluA, 23S rRNA- or tRNA-specific pseudouridine synthase RluA (COG0564; EC 5.4.99.28;EC 5.4.99.29): AT726_RS00530 (WP_055243170.1, 304 aa), AT726_RS03015 (WP_068758968.1, 289 aa), AT726_RS10790 (WP_068759559.1, 298 aa)
  uridine(32) in tRNA = pseudouridine(32) in tRNA; uridine(746) in 23S rRNA = pseudouridine(746) in 23S rRNA
- MrnC, 23S rRNA maturation mini-RNase III (COG1939; EC 3.1.26.-): AT726_RS06605 (WP_237297005.1, 140 aa)
- YhaM, 23S rRNA maturation 3'-5' exoribonuclease YhaM (COG3481): AT726_RS00030 (WP_055276774.1, 209 aa), AT726_RS09505 (WP_068759470.1, 309 aa)
Not found in this genome: RlmE (COG0293), RlmF (COG3129), RlmJ (COG2961), RlmK (COG1092), RlmM (COG2933)
